Type IVB secretion/DNA transfer system in Alloacidobacterium dinghuense 4Y35

Genome GCF_014274465.1 (Acidobacteriota); 1 of 7 orthologous groups present.

- DotG, Type IVB secretion/DNA transfer system protein DotG/IcmE, contains pentapeptide repeats (COG1357): H7849_RS07315 (WP_186745321.1, 540 aa), H7849_RS18745 (WP_186741512.1, 1185 aa), H7849_RS22345 (WP_186742663.1, 225 aa)
Not found in this genome: DotC (COG6034), DotD (COG6035), DotE (COG6036), DotF (COG6037), DotH (COG6038), DotN (COG6039)
